fatty acid biosynthesis initiation I in Minicystis rosea
Subsystem of Minicystis-rosea (paromita98/RECONSTRUCTION-OF-GENOME-SCALE-METABOLIC-MODEL), a genome-scale metabolic model of Minicystis rosea. It holds 12 reactions and 25 genes.

1. Acetyl-CoA carbon-dioxide ligase (rxn05321_c0), EC 2.1.3.15
   Acetyl-CoA + carboxybiotin → Malonyl-CoA + BIOT  (cytosol)
   Genes: NZ_CP016211_1_10719149_10720075 and NZ_CP016211_1_7472424_7471657

2. Malonyl-CoA:[acyl-carrier-protein] S-malonyltransferase (rxn05465_c0), EC 2.3.1.86
   Malonyl-CoA + ACP → CoA + Malonyl-acyl-carrierprotein-  (cytosol)
   Genes: NZ_CP016211_1_13304001_13305551 or NZ_CP016211_1_13551650_13550145 or NZ_CP016211_1_3178756_3177104 or NZ_CP016211_1_5282130_5280631 or NZ_CP016211_1_8035431_8036960 or NZ_CP016211_1_8438867_8440465 or NZ_CP016211_1_9373393_9375018

3. Octanoyl-[acyl-carrier protein]:malonyl-[acyl-carrier-protein] C-acyltransferase (decarboxylating) (rxn05343_c0), EC 2.3.1.86
   H+ + Octanoyl-ACP + Malonyl-acyl-carrierprotein- → CO2 + 3-oxodecanoyl-acp + ACP  (cytosol)
   Genes: NZ_CP016211_1_13304001_13305551 or NZ_CP016211_1_13551650_13550145 or NZ_CP016211_1_13983376_13982402 or NZ_CP016211_1_3178756_3177104 or NZ_CP016211_1_3443720_3442746 or NZ_CP016211_1_5282130_5280631 or NZ_CP016211_1_5654920_5653655 or NZ_CP016211_1_5961538_5960567 or NZ_CP016211_1_8035431_8036960 or NZ_CP016211_1_8438867_8440465 or NZ_CP016211_1_9373393_9375018

4. acetyl-CoA:[acyl-carrier-protein] S-acetyltransferase (rxn05349_c0), EC 2.3.1.38
   Acetyl-CoA + ACP ⇌ CoA + Acetyl-ACP  (cytosol)
   Genes: (NZ_CP016211_1_11092982_11086092 or NZ_CP016211_1_3306683_3299469 or NZ_CP016211_1_3312991_3306824 or NZ_CP016211_1_3319440_3313033 or NZ_CP016211_1_3332032_3324326 or NZ_CP016211_1_3343126_3335324 or NZ_CP016211_1_3352576_3345668 or NZ_CP016211_1_946471_955791 or NZ_CP016211_1_958996_968469) and (NZ_CP016211_1_11097479_11094462 or NZ_CP016211_1_11100772_11097758 or NZ_CP016211_1_3324271_3321116)

5. Acyl-[acyl-carrier-protein]:malonyl-[acyl-carrier-protein] C-acyltransferase (decarboxylating) (rxn05347_c0), EC 2.3.1.86
   H+ + Malonyl-acyl-carrierprotein- + Acetyl-ACP → CO2 + Acetoacetyl-ACP + ACP  (cytosol)
   Genes: NZ_CP016211_1_13304001_13305551 or NZ_CP016211_1_13551650_13550145 or NZ_CP016211_1_13983376_13982402 or NZ_CP016211_1_3178756_3177104 or NZ_CP016211_1_3443720_3442746 or NZ_CP016211_1_5282130_5280631 or NZ_CP016211_1_5654920_5653655 or NZ_CP016211_1_5961538_5960567 or NZ_CP016211_1_8035431_8036960 or NZ_CP016211_1_8438867_8440465 or NZ_CP016211_1_9373393_9375018

6. Tetradecanoyl-[acyl-carrier protein]:malonyl-[acyl-carrier-protein] C-acyltransferase (decarboxylating) (rxn05344_c0), EC 2.3.1.86
   H+ + Myristoyl-ACP + Malonyl-acyl-carrierprotein- → CO2 + 3-oxohexadecanoyl-acp + ACP  (cytosol)
   Genes: NZ_CP016211_1_13304001_13305551 or NZ_CP016211_1_13551650_13550145 or NZ_CP016211_1_13983376_13982402 or NZ_CP016211_1_3178756_3177104 or NZ_CP016211_1_3443720_3442746 or NZ_CP016211_1_5282130_5280631 or NZ_CP016211_1_5654920_5653655 or NZ_CP016211_1_5961538_5960567 or NZ_CP016211_1_8035431_8036960 or NZ_CP016211_1_8438867_8440465 or NZ_CP016211_1_9373393_9375018

7. dodecanoyl-[acyl-carrier-protein]:malonyl-[acyl-carrier-protein] C-acyltransferase (decarboxylating) (rxn05345_c0), EC 2.3.1.86
   H+ + Dodecanoyl-ACP + Malonyl-acyl-carrierprotein- → CO2 + 3-oxotetradecanoyl-acp + ACP  (cytosol)
   Genes: NZ_CP016211_1_13304001_13305551 or NZ_CP016211_1_13551650_13550145 or NZ_CP016211_1_13983376_13982402 or NZ_CP016211_1_3178756_3177104 or NZ_CP016211_1_3443720_3442746 or NZ_CP016211_1_5282130_5280631 or NZ_CP016211_1_5654920_5653655 or NZ_CP016211_1_5961538_5960567 or NZ_CP016211_1_8035431_8036960 or NZ_CP016211_1_8438867_8440465 or NZ_CP016211_1_9373393_9375018

8. butyryl-[acyl-carrier protein]:malonyl-[acyl-carrier-protein] C-acyltransferase (decarboxylating) (rxn05346_c0), EC 2.3.1.86
   H+ + Butyryl-ACP + Malonyl-acyl-carrierprotein- → CO2 + 3-Oxohexanoyl-[acp] + ACP  (cytosol)
   Genes: NZ_CP016211_1_13304001_13305551 or NZ_CP016211_1_13551650_13550145 or NZ_CP016211_1_13983376_13982402 or NZ_CP016211_1_3178756_3177104 or NZ_CP016211_1_3443720_3442746 or NZ_CP016211_1_5282130_5280631 or NZ_CP016211_1_5654920_5653655 or NZ_CP016211_1_5961538_5960567 or NZ_CP016211_1_8035431_8036960 or NZ_CP016211_1_8438867_8440465 or NZ_CP016211_1_9373393_9375018

9. Decanoyl-[acyl-carrier protein]:malonyl-[acyl-carrier-protein] C-acyltransferase (decarboxylating) (rxn05348_c0), EC 2.3.1.86
   H+ + Decanoyl-ACP + Malonyl-acyl-carrierprotein- → CO2 + 3-oxododecanoyl-acp + ACP  (cytosol)
   Genes: NZ_CP016211_1_13304001_13305551 or NZ_CP016211_1_13551650_13550145 or NZ_CP016211_1_13983376_13982402 or NZ_CP016211_1_3178756_3177104 or NZ_CP016211_1_3443720_3442746 or NZ_CP016211_1_5282130_5280631 or NZ_CP016211_1_5654920_5653655 or NZ_CP016211_1_5961538_5960567 or NZ_CP016211_1_8035431_8036960 or NZ_CP016211_1_8438867_8440465 or NZ_CP016211_1_9373393_9375018

10. hexanoyl-[acyl-carrier protein]:malonyl-[acyl-carrier-protein] C-acyltransferase (decarboxylating) (rxn05350_c0), EC 2.3.1.86
   H+ + Hexanoyl-ACP + Malonyl-acyl-carrierprotein- → CO2 + 3-oxooctanoyl-acp + ACP  (cytosol)
   Genes: NZ_CP016211_1_13304001_13305551 or NZ_CP016211_1_13551650_13550145 or NZ_CP016211_1_13983376_13982402 or NZ_CP016211_1_3178756_3177104 or NZ_CP016211_1_3443720_3442746 or NZ_CP016211_1_5282130_5280631 or NZ_CP016211_1_5654920_5653655 or NZ_CP016211_1_5961538_5960567 or NZ_CP016211_1_8035431_8036960 or NZ_CP016211_1_8438867_8440465 or NZ_CP016211_1_9373393_9375018

11. beta-ketoacyl-ACP synthase (2) (rxn08766_c0), EC 2.3.1.180
   H+ + Acetyl-CoA + Malonyl-acyl-carrierprotein- → CO2 + CoA + Acetoacetyl-ACP  (cytosol)
   Genes: NZ_CP016211_1_13983376_13982402 or NZ_CP016211_1_3443720_3442746 or NZ_CP016211_1_5961538_5960567

12. Acetyl-CoA:carbon-dioxide ligase (ADP-forming) (rxn06673_c0), EC 2.1.3.15
   Acetyl-CoA + Carboxybiotin-carboxyl-carrier protein → Malonyl-CoA + Holo-[carboxylase]  (cytosol)
   Genes: NZ_CP016211_1_10719149_10720075 and NZ_CP016211_1_7472424_7471657